Organism: Nocardioides turkmenicus. Proteins placed by automatic annotation (unreviewed entries).

Sub-pathway: protein N(6)-(lipoyl)lysine from octanoyl-[acyl-carrier-protein]
Step 1 of 2: lipoyl(octanoyl) transferase (EC 2.3.1.181). Genes: lipB (G5C66_18710, A0A6M1RB45)
  octanoyl-[ACP] + L-lysyl-[protein] = N(6)-octanoyl-L-lysyl-[protein] + holo-[ACP] + H(+) [RHEA:17665]
Step 2 of 2: lipoyl synthase (EC 2.8.1.8). Genes: lipA (G5C66_18715, A0A6M1R415)
  [[Fe-S] cluster scaffold protein carrying a second [4Fe-4S](2+) cluster] + N(6)-octanoyl-L-lysyl-[protein] + 2 oxidized [2Fe-2S]-[ferredoxin] + 2 S-adenosyl-L-methionine + 4 H(+) = [[Fe-S] cluster scaffold protein] + N(6)-[(R)-dihydrolipoyl]-L-lysyl-[protein] + 4 Fe(3+) + 2 hydrogen sulfide + 2 5'-deoxyadenosine + 2 L-methionine + 2 reduced [2Fe-2S]-[ferredoxin] [RHEA:16585]

Pathway: protein lipoylation via endogenous pathway (protein modification) in Nocardioides turkmenicus.
